Pentose and glucuronate interconversion in Pedobacter polaris

Class: Carbohydrate metabolism. Proteins placed by automatic annotation (unreviewed entries).

Member: mannonate dehydratase (EC 4.2.1.8). Genes: uxuA (FA048_16630, A0A4U1CKU0)
  D-mannonate = 2-dehydro-3-deoxy-D-gluconate + H2O [RHEA:20097]
Member: glucuronate isomerase (EC 5.3.1.12). Genes: uxaC (FA048_16195, A0A4U1CHI8)
  aldehydo-D-galacturonate = keto-D-tagaturonate [RHEA:27702]
  D-glucuronate = D-fructuronate [RHEA:13049]
